A KEGG organism pathway
Organism: Metarhizium robertsii (Eukaryotes > Fungi > Ascomycetes > Sordariomycetes)
Derived from the reference map by orthology, which does not show that the pathway is active here.

Interactions and regulation (reference wiring, genes placed by orthology)
Key: -> activation, -| inhibition, => induced expression, =| repressed expression, --- binding, -+- dissociation, ..> indirect effect, -/- lost interaction, ... state change.
MAA_09069 [VAMP4] -> MAA_00610 [STX1B_2_3]/MAA_05574 [STX1B_2_3]
MAA_09069 [VAMP4] -> the complex of MAA_03672 [STX16] + MAA_09196 [TLG1] + MAA_02622 [VTI1]
MAA_05079 [YKT6] -> the complex of MAA_02622 [VTI1] + MAA_02687 [STX8]/MAA_09681 [VAM7]
MAA_01817 [BET1] -> the complex of MAA_06253 [SEC22] + MAA_05518 [GOSR2] + MAA_08721 [STX5]
MAA_06253 [SEC22] -> MAA_04214 [SEC20]

Genes
MAA_00610: Target SNARE coiled-coil domain protein [K08486]
MAA_05574: ssoi [K08486]
MAA_03672: hypothetical protein [K08489]
MAA_08721: Target SNARE coiled-coil domain protein [K08490]
MAA_02622: vesicle transport v-SNARE protein [K08493]
MAA_04071: Golgi SNAP receptor complex, subunit 1 [K08495]
MAA_05518: v-SNARE protein [K08496]
MAA_04214: Sec20 domain protein [K08497]
MAA_09196: Target SNARE coiled-coil domain protein [K08499]
MAA_02687: SNARE complex subunit (Syn8) [K08501]
MAA_09681: Phox like protein [K08502]
MAA_01817: hypothetical protein [K08504]
MAA_09069: Synaptobrevin [K08513]
MAA_05079: v-snare-like protein [K08516]
MAA_06253: Longin [K08517]

This pathway is SNARE interactions in vesicular transport - Metarhizium robertsii.
KEGG pathway maj04130
Class: Genetic Information Processing > Folding, sorting and degradation
